phospholipid remodeling (phosphatidylcholine, yeast) in Globisporangium ultimum
Subsystem of 16bestgem Pythium ultimum, a genome-scale metabolic model of Globisporangium ultimum. It holds 3 reactions and 40 genes.

1. RXN-1641
   a phosphatidylcholine + a 1,2-diacyl-sn-glycerol → a triacyl-sn-glycerol + a 2-lysophosphatidylcholine  (cytosol)
   Genes: (PYU1_T001512) or (PYU1_T010371) or (PYU1_T009841 and PYU1_T009829 and PYU1_T001647 and PYU1_T009828 and PYU1_T009842 and PYU1_T009827 and PYU1_T001646) or (PYU1_T001310)

2. phospholipase A2
   1,2-dipalmitoyl-sn-glycero-3-phosphocholine + H2O → 1-palmitoyl-sn-glycero-3-phosphocholine + palmitate + H+  (cytosol)
   Genes: (PYU1_T014508) or (PYU1_T002292 and PYU1_T002291 and PYU1_T010216 and PYU1_T010217) or (PYU1_T013124) or (PYU1_T014091 and PYU1_T010042) or (PYU1_T002617) or (PYU1_T003875) or (PYU1_T000442) or (PYU1_T010217) or (PYU1_T008519) or (PYU1_T003325) or (PYU1_T000046) or (PYU1_T010216) or (PYU1_T002292 and PYU1_T002291) or (PYU1_T009600 and PYU1_T009598 and PYU1_T009601 and PYU1_T009608) or (PYU1_T014006) or (PYU1_T014154) or (PYU1_T013627) or (PYU1_T003326)

3. RXN-15066
   palmitoyl-CoA + 1-palmitoyl-sn-glycero-3-phosphocholine ⇌ 1,2-dipalmitoyl-sn-glycero-3-phosphocholine + CoA  (cytosol)
   Genes: (PYU1_T005023) or (PYU1_T008791 and PYU1_T008792) or (PYU1_T005772) or (PYU1_T011289 and PYU1_T008792 and PYU1_T008791) or (PYU1_T011232) or (PYU1_T011288) or (PYU1_T008791) or (PYU1_T011289) or (PYU1_T012829) or (PYU1_T008792)

Genes: PYU1_T014508, PYU1_T002292, PYU1_T002291, PYU1_T010216, PYU1_T010217, PYU1_T013124, PYU1_T014091, PYU1_T010042, PYU1_T002617, PYU1_T003875, PYU1_T000442, PYU1_T008519, PYU1_T003325, PYU1_T000046, PYU1_T009600, PYU1_T009598, PYU1_T009601, PYU1_T009608, PYU1_T014006, PYU1_T014154, PYU1_T013627, PYU1_T003326, PYU1_T005023, PYU1_T008791, PYU1_T008792, PYU1_T005772, PYU1_T011289, PYU1_T011232, PYU1_T011288, PYU1_T012829, PYU1_T001512, PYU1_T010371, PYU1_T009841, PYU1_T009829, PYU1_T001647, PYU1_T009828, PYU1_T009842, PYU1_T009827, PYU1_T001646, PYU1_T001310